MapMan bin: Cell wall organisation > cell wall proteins > hydroxyproline-rich glycoprotein activities > extensin activities > extensin glycosylation
Species: Fragaria vesca
Database: MapMan bin assignment (PLAZA 5.0)
Identifier: 21.4.1.3.3
Parent bin: Cell wall organisation > cell wall proteins > hydroxyproline-rich glycoprotein activities > extensin activities
Child terms with annotated genes: Cell wall organisation > cell wall proteins > hydroxyproline-rich glycoprotein activities > extensin activities > extensin glycosylation > extensin serine O-alpha-galactosyltransferase (1); Cell wall organisation > cell wall proteins > hydroxyproline-rich glycoprotein activities > extensin activities > extensin glycosylation > extensin beta-1,2-arabinosyltransferase (2); Cell wall organisation > cell wall proteins > hydroxyproline-rich glycoprotein activities > extensin activities > extensin glycosylation > extensin beta-1,3-arabinofuranosyltransferase (XEG113) (1)

Cell wall organisation > cell wall proteins > hydroxyproline-rich glycoprotein activities > extensin activities > extensin glycosylation > extensin serine O-alpha-galactosyltransferase (1):
FvH4_6g52410

Cell wall organisation > cell wall proteins > hydroxyproline-rich glycoprotein activities > extensin activities > extensin glycosylation > extensin beta-1,2-arabinosyltransferase (2):
FvH4_2g08270, FvH4_2g40081

Cell wall organisation > cell wall proteins > hydroxyproline-rich glycoprotein activities > extensin activities > extensin glycosylation > extensin beta-1,3-arabinofuranosyltransferase (XEG113) (1):
- FvH4_5g25240
